UMP biosynthesis via salvage pathway in Halorubrum saccharovorum

Class: Pyrimidine metabolism. Proteins placed by automatic annotation (unreviewed entries).

Sub-pathway: UMP from uracil
Step 1 of 1: uracil phosphoribosyltransferase (EC 2.4.2.9). Genes: upp (FK85_13670, A0A081ESV5)
  UMP + diphosphate = 5-phospho-alpha-D-ribose 1-diphosphate + uracil [RHEA:13017]

Sub-pathway: UMP from uridine
Step 1 of 1: uridine/cytidine kinase (EC 2.7.1.48). Genes: udk (FK85_24335, A0A0F8D6M7)
  uridine + ATP = UMP + ADP + H(+) [RHEA:16825]
  cytidine + ATP = CMP + ADP + H(+) [RHEA:24674]
